Pathway: Vancomycin resistance - Sphingomonas sanxanigenens
KEGG pathway ssan01502
Organism: Sphingomonas sanxanigenens (Prokaryotes > Bacteria > Alphaproteobacteria > Sphingomonas)
Projected from a reference pathway through KEGG orthologs, so not all of it need apply to this organism.
Class: Human Diseases > Drug resistance: antimicrobial

Vancomycin (VCM) is a glycopeptide antibiotic agent that inhibits the synthesis of peptidolgycan in the production of bacterial cell walls. It is active in most Gram-positive bacteria and acts by binding to the D-Ala-D-Ala C-terminus of pentapeptide, thus blocking the addition of subunits to the peptidoglycan backbone. The resistance to VCM was first described among enterococci in the late 1980s in Europe. Subsequently, vancomycin-resistant enteococci (VRE) have been observed in many countries. The genes encoding resistance are carried on plasmids that can tranfer themselves from cell to cell and on tranponsons that can jump from plamids to the chromosome. Up to now, at least six resistance operon types are characterized, namely VanA, VanB, VanC, VanD, VanE and VanG. The VanA and VanB operons are detected on plasmids or in the chromosome, whereas the rest are found in the chromosome. In addition, Streptomyces, which is non-pathogenic, non-glycopeptide-producing actinomycete, also shows high-level resistance to VCM. In Streptomyces, novel genes (vanK and vanJ) are characterized with no counterparts found in the resistance clusters of pathogenic bacteria. The expression of vancomycin resistance pathway is induced by the VanS-VanR two component system, and D-Ala-D-Lac or D-Ala-D-Ser dipsipeptides are formed in place of D-Ala-D-Ala dipeptide. Thus, VCM cannot bind to pentadepsipeptide[D-Lac] or pentadepsipeptide[D-Ser]. The D-Ala-D-Lac variation shows high levels of resistance to VCM, especially in VanA type, wheras the D-Ala-D-Ser variation shows low levels of resistance. The modified pepidoglycan can interact with cross-linking enzymes (PBPs), thus cell wall is successfully formed.

Genes:
  NX02_00755: D-alanine--D-alanine ligase [K01921; EC 6.3.2.4]
  NX02_00045: hypothetical protein [K01775; EC 5.1.1.1]
  NX02_00720: hypothetical protein [K01929; EC 6.3.2.10]
  NX02_00725: phospho-N-acetylmuramoyl-pentapeptide-transferase [K01000; EC 2.7.8.13]
  NX02_00740: hypothetical protein [K02563; EC 2.4.1.227]
